One subsystem of AGORA2 Streptococcus thoraltensis DSM 12221, a genome-scale metabolic model of Streptococcus thoraltensis DSM 12221, version 2.01: 9 reactions and 10 genes.

1. 4-hydroxy-tetrahydrodipicolinate synthase
   L-Aspartate 4-semialdehyde + Pyruvate <=> 4-hydroxy-tetrahydrodipicolinate + Water + proton  (cytosol)
   Genes: 1123318.3.26.peg or 1123318.3.992.peg

2. 4-hydroxy-tetrahydrodipicolinate reductase
   4-hydroxy-tetrahydrodipicolinate + proton + Nicotinamide adenine dinucleotide - reduced <=> Water + Nicotinamide adenine dinucleotide + 2,3,4,5-Tetrahydrodipicolinate  (cytosol)
   Genes: 1123318.3.1668.peg

3. L,L-diaminopimelate aminotransferase, EC 2.6.1.83
   LL-2,6-Diaminoheptanedioate + 2-Oxoglutarate <=> L-glutamate + Water + proton + 2,3,4,5-Tetrahydrodipicolinate  (cytosol)
   Genes: 1123318.3.1183.peg

4. L,L-diaminopimelate aminotransferase (irreversible)
   L-glutamate + Water + proton + 2,3,4,5-Tetrahydrodipicolinate => LL-2,6-Diaminoheptanedioate + 2-Oxoglutarate  (cytosol)

5. Acetyl-L,L-diaminopimelate aminotransferase, EC 2.6.1.-
   2-Oxoglutarate + N6-Acetyl-LL-2,6-diaminoheptanedioate <=> N Acetyl L 2 amino 6 oxopimelate + L-glutamate  (cytosol)
   Genes: 1123318.3.1184.peg or 1123318.3.12.peg

6. Dihydrodipicolinate reductase (NADPH), reversible, EC 1.3.1.26
   2,3-Dihydrodipicolinate + proton + Nicotinamide adenine dinucleotide phosphate - reduced <=> Nicotinamide adenine dinucleotide phosphate + 2,3,4,5-Tetrahydrodipicolinate  (cytosol)

7. Lysine biosynthesis AAA pathway 2/AcetylCoA to Lysine
   N2-Acetyl-L-aminoadipyl-delta-phosphate + Nicotinamide adenine dinucleotide phosphate - reduced => N2-Acetyl-L-aminoadipate semialdehyde + Nicotinamide adenine dinucleotide phosphate + hydrogenphosphate  (cytosol)
   Genes: g.29709.CDS.117

8. N-acetyl-L,L-diaminopimelate deacetylase irreversible
   Water + N6-Acetyl-LL-2,6-diaminoheptanedioate => LL-2,6-Diaminoheptanedioate + Acetate  (cytosol)
   Genes: g.29709.CDS.237 or g.29709.CDS.1055

9. diaminopimelate decarboxylase, EC 4.1.1.20
   meso-2,6-Diaminoheptanedioate + proton => Carbon dioxide + L-lysine  (cytosol)
   Genes: g.29709.CDS.2036

Subsystem: Lysine metabolism